S-adenosyl-L-methionine biosynthesis in Polioptila caerulea

Class: Amino-acid biosynthesis. Proteins placed by automatic annotation (unreviewed entries).

Sub-pathway: S-adenosyl-L-methionine from L-methionine
Step 1 of 1: methionine adenosyltransferase (EC 2.5.1.6). Genes: Mat2a (POLCAE_R11997, A0A7K5DXS2), Mat1a (POLCAE_R09853, A0A7K5EF76)
  L-methionine + ATP + H2O = S-adenosyl-L-methionine + phosphate + diphosphate [RHEA:21080]

Not placed at a step:
Other members. Genes: Mat2b (POLCAE_R12813, A0A7K5EAW4)
